Pathway: Methane metabolism - Thermomonas carbonis
KEGG pathway tcn00680
Organism: Thermomonas carbonis (Prokaryotes > Bacteria > other Gammaproteobacteria > Thermomonas)
Projected from a reference pathway through KEGG orthologs, so not all of it need apply to this organism.
Class: Metabolism > Energy metabolism

Methane is metabolized principally by methanotrophs and methanogens in the global carbon cycle. Methanotrophs consume methane as the only source of carbon, while methanogens produce methane as a metabolic byproduct. Methylotrophs, which are microorganisms that can obtain energy for growth by oxidizing one-carbon compounds, such as methanol and methane, are situated between methanotrophs and methanogens. Methanogens can obtain energy for growth by converting a limited number of substrates to methane under anaerobic conditions. Three types of methanogenic pathways are known: CO2 to methane, methanol to methane, and acetate to methane. Methanogens use 2-mercaptoethanesulfonate (CoM; coenzyme M) as the terminal methyl carrier in methanogenesis and have four enzymes for CoM biosynthesis. Coenzyme B-Coenzyme M heterodisulfide reductase (Hdr), requiring for the final reaction steps of methanogenic pathway, is divided into two types: cytoplasmic HdrABC in most methanogens and membrane-bound HdrED in Methanosarcina species. In methanotrophs and methyltrophs methane is oxidized to form formaldehyde, which is at the diverging point for further oxidation to CO2 for energy source and assimilation for biosynthesis. There are three pathways that convert formaldehyde to C2 or C3 compounds: serine pathway, ribulose monophosphate pathway, and xylulose monophosphate pathway. The first two pathways are found in prokaryotes and the third is found in yeast. As a special case of methylotrophs, various amines can be used as carbon sources in trimethylamine metabolism.

Serine biosynthesis, glycerate-3P => serine (module M00020, partly present):
Step 1: 3-Phospho-D-glycerate => 3-Phosphonooxypyruvate. 3-Phospho-D-glycerate + NAD+ <=> 3-Phosphonooxypyruvate + NADH + H+ (R01513, EC 1.1.1.95). Catalysed by D-3-phosphoglycerate dehydrogenase / 2-oxoglutarate reductase: serA (H9L16_14495).
Step 2: 3-Phosphonooxypyruvate => O-Phospho-L-serine. O-Phospho-L-serine + 2-Oxoglutarate <=> 3-Phosphonooxypyruvate + L-Glutamate (R04173, EC 2.6.1.52). Catalysed by phosphoserine aminotransferase: serC (H9L16_11545).
Step 3: O-Phospho-L-serine => L-Serine. Reaction R00582. No gene is listed for this step.

Further reactions:
  Glycine => L-Serine. 5,10-Methylenetetrahydrofolate + Glycine + H2O <=> Tetrahydrofolate + L-Serine (R00945, EC 2.1.2.1). Catalysed by glycine hydroxymethyltransferase: H9L16_07880.
  2-Phospho-D-glycerate <=> Phosphoenolpyruvate. 2-Phospho-D-glycerate <=> Phosphoenolpyruvate + H2O (R00658, EC 4.2.1.11). Catalysed by enolase 1/2/3: eno (H9L16_09930).
  Phosphoenolpyruvate => Oxaloacetate. Orthophosphate + Oxaloacetate <=> H2O + Phosphoenolpyruvate + CO2 (R00345, EC 4.1.1.31). Catalysed by phosphoenolpyruvate carboxylase: ppc (H9L16_03675).
  Oxaloacetate => (S)-Malate. (S)-Malate + NAD+ <=> Oxaloacetate + NADH + H+ (R00342, EC 1.1.1.37). Catalysed by malate dehydrogenase: H9L16_09330.
  Acetate <=> Acetyl-CoA. ATP + Acetate + CoA <=> AMP + Diphosphate + Acetyl-CoA (R00235, EC 6.2.1.1). Catalysed by acetyl-CoA synthetase: acs (H9L16_04620).
  (2R)-O-Phospho-3-sulfolactate => (2R)-3-Sulfolactate. (2R)-O-Phospho-3-sulfolactate + H2O <=> (2R)-3-Sulfolactate + Orthophosphate (R05789, EC 3.1.3.71). Catalysed by 2-phosphosulfolactate phosphatase: H9L16_10245.
  (2R)-3-Sulfolactate => 3-Sulfopyruvate. (2R)-3-Sulfolactate + NAD+ <=> 3-Sulfopyruvate + NADH + H+ (R07136, EC 1.1.1.37). Catalysed by malate dehydrogenase: H9L16_09330.
  Glycerone phosphate <=> D-Fructose 1,6-bisphosphate. D-Fructose 1,6-bisphosphate <=> Glycerone phosphate + D-Glyceraldehyde 3-phosphate (R01068, EC 4.1.2.13). Catalysed by fructose-bisphosphate aldolase, class I: H9L16_02090.
  D-Fructose 1,6-bisphosphate => D-Fructose 6-phosphate. D-Fructose 1,6-bisphosphate + H2O <=> D-Fructose 6-phosphate + Orthophosphate (R00762, EC 3.1.3.11). Catalysed by fructose-1,6-bisphosphatase I: H9L16_05320.
  D-Fructose 6-phosphate => D-Fructose 1,6-bisphosphate. ATP + D-Fructose 6-phosphate <=> ADP + D-Fructose 1,6-bisphosphate (R00756, EC 2.7.1.11). Catalysed by ATP-dependent phosphofructokinase / diphosphate-dependent phosphofructokinase: H9L16_02515.
  L-Serine => 5,10-Methylenetetrahydromethanopterin. L-Serine + 5,6,7,8-Tetrahydromethanopterin <=> 5,10-Methylenetetrahydromethanopterin + Glycine + H2O (R09099, EC 2.1.2.1). Catalysed by glycine hydroxymethyltransferase: H9L16_07880.
  2-Phospho-D-glycerate <=> 3-Phospho-D-glycerate (R01518, EC 5.4.2.12). Catalysed by 2,3-bisphosphoglycerate-independent phosphoglycerate mutase: H9L16_03895.
  Pyruvate => Phosphoenolpyruvate. ATP + Pyruvate + H2O <=> AMP + Phosphoenolpyruvate + Orthophosphate (R00199, EC 2.7.9.2). Catalysed by pyruvate, water dikinase: ppsA (H9L16_13370).
  S-(Hydroxymethyl)glutathione => S-Formylglutathione. S-(Hydroxymethyl)glutathione + NAD+ <=> S-Formylglutathione + NADH + H+ (R06983, EC 1.1.1.284). Catalysed by S-(hydroxymethyl)glutathione dehydrogenase / alcohol dehydrogenase: H9L16_03640.
  S-Formylglutathione => Formate. S-Formylglutathione + H2O <=> Formate + Glutathione (R00527, EC 3.1.2.12). Catalysed by S-formylglutathione hydrolase: fghA (H9L16_03635).
